Glycine, serine and threonine metabolism in Sulfobacillus acidophilus (strain ATCC 700253 / DSM 10332 / NAL)
Subsystem of Path2Models BMID000000140616, a genome-scale metabolic model of Sulfobacillus acidophilus (strain ATCC 700253 / DSM 10332 / NAL). It holds 39 reactions and 62 genes.
The model assigns no subsystems; reactions are grouped by the KEGG pathway of their KEGG reaction, so a group may be only a fragment of its pathway. Arrows are two-way because the pipeline did not curate directions.

1. L-serine hydro-lyase (adding homocysteine; L-cystathionine-forming) (MNXR1363_i), EC 4.2.1.22
   H2O + L-cystathionine dizwitterion <=> homocysteine zwitterion + L-serine  (intracellular)
   Genes: Sulac_1981 or MetaCyc_GHYT_351_MONOMER or MetaCyc_GHYT_1128_MONOMER or MetaCyc_GHYT_2030_MONOMER

2. Trimethylaminoacetate:L-homosysteine S-methyltransferase (MNXR949_i), EC 2.1.1.5
   homocysteine zwitterion + betaine <=> N,N-dimethylglycine zwitterion + L-methionine zwitterion  (intracellular)
   Genes: Sulac_0949 or Sulac_0950 or Sulac_0951

3. L-Serine:glyoxylate aminotransferase (MNXR5465_i), EC 2.6.1.45
   L-serine + glyoxylate <=> glycine + 3-hydroxypyruvate  (intracellular)
   Genes: Sulac_0192 or Sulac_1600 or MetaCyc_GHYT_970_MONOMER or MetaCyc_GHYT_2541_MONOMER

4. L-Allothreonine acetaldehyde-lyase (MNXR5056_i), EC 4.1.2.48, 4.1.2.49, 4.1.2.5
   glycine + acetaldehyde <=> L-allothreonine zwitterion  (intracellular)
   Genes: Sulac_1549

5. 5,10-Methylenetetrahydrofolate:glycine hydroxymethyltransferase (MNXR2619_i), EC 2.1.2.1
   (6R)-5,10-methylenetetrahydrofolate + H2O + glycine <=> L-serine + (6S)-5,6,7,8-tetrahydrofolate  (intracellular)
   Genes: Sulac_1600 or Sulac_1079 or MetaCyc_GHYT_1598_MONOMER or MetaCyc_GHYT_1649_MONOMER

6. L-Serine:pyruvate aminotransferase (MNXR4896_i), EC 2.6.1.51
   pyruvate + L-serine <=> L-alanine zwitterion + 3-hydroxypyruvate  (intracellular)
   Genes: Sulac_0192

7. D-Glycerate:NAD+ 2-oxidoreductase (MNXR2769_i), EC 1.1.1.26, 1.1.1.29, 1.1.1.79, 1.1.1.81
   H(+) + NADH(2-) + 3-hydroxypyruvate <=> D-glycerate + NAD(+)  (intracellular)
   Genes: Sulac_0732

8. ATP:(R)-glycerate 3-phosphotransferase (MNXR2756_i), EC 2.7.1.31
   H(+) + 3-phospho-D-glycerate + ADP <=> D-glycerate + ATP  (intracellular)
   Genes: Sulac_0232 or MetaCyc_GHYT_245_MONOMER or MetaCyc_GHYT_3556_MONOMER

9. D-Glycerate:NADP+ 2-oxidoreductase (MNXR3016_i), EC 1.1.1.79, 1.1.1.81, 1.1.1.92
   H(+) + 3-hydroxypyruvate + NADPH <=> D-glycerate + NADP(+)  (intracellular)
   Genes: Sulac_0732 or MetaCyc_GHYT_755_MONOMER

10. ATP:(R)-glycerate 2-phosphotransferase (MNXR2757_i), EC 2.7.1.165, 2.7.1.31
   H(+) + 2-phospho-D-glycerate + ADP <=> D-glycerate + ATP  (intracellular)
   Genes: MetaCyc_GHYT_245_MONOMER or MetaCyc_GHYT_3556_MONOMER

11. p-Cumic alcohol:NADP+ oxidoreductase (MNXR947_i), EC 1.2.1.8
   H2O + betaine aldehyde + NADP(+) <=> 2 H(+) + betaine + NADPH  (intracellular)
   Genes: Sulac_0905

12. p-cumic alcohol:NAD+ oxidoreductase (MNXR946_i), EC 1.2.1.3, 1.2.1.8
   H2O + betaine aldehyde + NAD(+) <=> 2 H(+) + NADH(2-) + betaine  (intracellular)
   Genes: Sulac_0905 or MetaCyc_GHYT_3047_MONOMER

13. 3-Phospho-D-glycerate:NAD+ 2-oxidoreductase (MNXR4184_i), EC 1.1.1.95
   H(+) + NADH(2-) + 3-phospho-hydroxypyruvate <=> 3-phospho-D-glycerate + NAD(+)  (intracellular)
   Genes: Sulac_0944 or MetaCyc_GHYT_969_MONOMER or MetaCyc_GHYT_2205_MONOMER or MetaCyc_GHYT_3199_MONOMER

14. 2-Phospho-D-glycerate 2,3-phosphomutase (MNXR4195_i), EC 5.4.2.1, 5.4.2.4
   3-phospho-D-glycerate <=> 2-phospho-D-glycerate  (intracellular)
   Genes: Sulac_0744 or Sulac_1535 or MetaCyc_GHYT_767_MONOMER or MetaCyc_GHYT_1583_MONOMER or MetaCyc_GHYT_3103_MONOMER or MetaCyc_GHYT_3321_MONOMER

15. L-Homoserine:NAD+ oxidoreductase (MNXR3044_i), EC 1.1.1.3
   H(+) + NADH(2-) + L-aspartate 4-semialdehyde <=> L-homoserine zwitterion + NAD(+)  (intracellular)
   Genes: Sulac_2585

16. ATP:L-homoserine O-phosphotransferase (MNXR3047_i), EC 2.7.1.39
   H(+) + O-phosphonato-L-homoserine(2-) + ADP <=> ATP + L-homoserine zwitterion  (intracellular)
   Genes: Sulac_0947 or MetaCyc_GHYT_972_MONOMER

17. L-homoserine:NADP+ oxidoreductase (MNXR3045_i), EC 1.1.1.3
   H(+) + L-aspartate 4-semialdehyde + NADPH <=> L-homoserine zwitterion + NADP(+)  (intracellular)
   Genes: Sulac_2585 or MetaCyc_GHYT_2631_MONOMER

18. L-Aspartate-4-semialdehyde:NADP+ oxidoreductase (phosphorylating) (MNXR832_i), EC 1.2.1.11
   H(+) + 4-phosphonato-L-aspartic acid(2-) + NADPH <=> L-aspartate 4-semialdehyde + NADP(+) + phosphate  (intracellular)
   Genes: Sulac_1885 or MetaCyc_GHYT_1933_MONOMER

19. dihydrolipoylprotein:NAD+ oxidoreductase (MNXR2572_i), EC 1.8.1.4
   H(+) + NADH(2-) + lipoylprotein <=> dihydrolipoylprotein + NAD(+)  (intracellular)
   Genes: Sulac_0942 or Sulac_1257 or Sulac_1677 or Sulac_3484

20. S-aminomethyldihydrolipoylprotein:(6S)-tetrahydrofolate aminomethyltransferase (ammonia-forming) (MNXR55550_i), EC 2.1.2.10
   NH4(+) + dihydrolipoylprotein + (6R)-5,10-methylenetetrahydrofolate <=> (6S)-5,6,7,8-tetrahydrofolate + S(8)-aminomethyldihydrolipoylprotein  (intracellular)
   Genes: Sulac_1079 or Sulac_1600

21. glycine:lipoylprotein oxidoreductase (decarboxylating and acceptor-aminomethylating) (MNXR55549_i), EC 1.4.4.2
   CO(2) + S(8)-aminomethyldihydrolipoylprotein <=> glycine + lipoylprotein  (intracellular)
   Genes: Sulac_1081 or Sulac_1082

22. L-threonine acetaldehyde-lyase (glycine-forming) (MNXR5055_i), EC 4.1.2.48, 4.1.2.5
   glycine + acetaldehyde <=> L-threonine zwitterion  (intracellular)
   Genes: Sulac_1549 or MetaCyc_GHYT_1598_MONOMER

23. L-threonine ammonia-lyase (2-oxobutanoate-forming) (MNXR5058_i), EC 4.3.1.19
   NH4(+) + 2-oxobutanoate <=> L-threonine zwitterion  (intracellular)
   Genes: Sulac_0167 or Sulac_1058 or MetaCyc_GHYT_179_MONOMER or MetaCyc_GHYT_1087_MONOMER

24. O-phospho-L-homoserine phosphate-lyase (adding water;L-threonine-forming) (MNXR5064_i), EC 4.2.3.1, 4.2.99.2
   O-phosphonato-L-homoserine(2-) + H2O <=> L-threonine zwitterion + phosphate  (intracellular)
   Genes: Sulac_0948 or MetaCyc_GHYT_973_MONOMER

25. L-threonine:NAD+ oxidoreductase (MNXR5057_i), EC 1.1.1.103
   2 H(+) + NADH(2-) + L-2-amino-3-oxobutanoate <=> L-threonine zwitterion + NAD(+)  (intracellular)

26. R08557 (MNXR1151_i), EC 1.1.1.-, 1.1.1.1, 1.1.99.1
   H(+) + NADH(2-) + betaine aldehyde <=> NAD(+) + choline  (intracellular)

27. Glycine:2-oxoglutarate aminotransferase (MNXR33777_i), EC 2.6.1.4, 2.6.1.44
   2-oxoglutarate + glycine <=> glyoxylate + L-glutamate  (intracellular)
   Genes: Sulac_0192

28. 3-Phosphoserine:2-oxoglutarate aminotransferase (MNXR32268_i), EC 2.6.1.52
   2-oxoglutarate + O-phospho-L-serine <=> 3-phospho-hydroxypyruvate + L-glutamate  (intracellular)

29. Glycine:ferricytochrome-c oxidoreductase (deaminating) (MNXR14580_i), EC 1.4.2.1
   H2O + 2 ferricytochrome c + glycine <=> 2 H(+) + NH4(+) + 2 ferrocytochrome c + glyoxylate  (intracellular)
   Genes: Sulac_0192

30. glycine:oxygen oxidoreductase (deaminating) (MNXR2774_i), EC 1.4.3.19, 1.4.3.3
   H2O + glycine + dioxygen <=> NH4(+) + hydrogen peroxide + glyoxylate  (intracellular)
   Genes: Sulac_0192 or MetaCyc_GHYT_1342_MONOMER

31. L-serine ammonia-lyase (MNXR4812_i), EC 4.2.1.13, 4.3.1.15, 4.3.1.17, 4.3.1.19
   NH4(+) + pyruvate <=> L-serine  (intracellular)
   Genes: Sulac_0269 or Sulac_0270 or Sulac_0167 or Sulac_1058 or MetaCyc_GHYT_292_MONOMER

32. L-serine hydro-lyase [adding 1-C-(indol-3-yl)glycerol 3-phosphate; L-tryptophan and glyceraldehyde-3-phosphate-forming] (MNXR5139_i), EC 4.2.1.20
   H2O + D-glyceraldehyde 3-phosphate + L-tryptophan zwitterion <=> L-serine + (1S,2R)-1-C-(indol-3-yl)glycerol 3-phosphate(2-)  (intracellular)
   Genes: Sulac_2486 or Sulac_2487 or MetaCyc_GHYT_2533_MONOMER

33. L-serine hydro-lyase (adding hydrogen sulfide, L-cysteine-forming) (MNXR35532_i), EC 4.2.1.22, 4.4.1.1
   H2O + L-cysteine zwitterion <=> H(+) + L-serine + hydrogen sulfide  (intracellular)
   Genes: Sulac_1981

34. O-phospho-L-serine phosphohydrolase (MNXR4486_i), EC 3.1.3.2, 3.1.3.26, 3.1.3.3, 3.1.3.8
   H2O + O-phospho-L-serine <=> L-serine + phosphate  (intracellular)

35. L-cystathionine cysteine-lyase (deaminating; 2-oxobutanoate-forming) (MNXR1358_i), EC 4.4.1.1
   H2O + L-cystathionine dizwitterion <=> NH4(+) + 2-oxobutanoate + L-cysteine zwitterion  (intracellular)
   Genes: MetaCyc_GHYT_351_MONOMER

36. aminoacetone:oxygen oxidoreductase(deaminating) (MNXR314_i), EC 1.4.3.21, 1.4.3.4
   NH4(+) + hydrogen peroxide + methylglyoxal <=> ammonioacetone + H2O + dioxygen  (intracellular)

37. sarcosine:oxygen oxidoreductase (demethylating) (MNXR4772_i), EC 1.5.3.1
   H2O + sarcosine + dioxygen <=> hydrogen peroxide + glycine + formaldehyde  (intracellular)
   Genes: MetaCyc_GHYT_2804_MONOMER

38. ATP:L-aspartate 4-phosphotransferase (MNXR861_i), EC 2.7.2.4
   ATP + L-aspartate(1-) <=> 4-phosphonato-L-aspartic acid(2-) + ADP  (intracellular)
   Genes: Sulac_0946 or Sulac_1884 or MetaCyc_GHYT_971_MONOMER or MetaCyc_GHYT_1932_MONOMER

39. Creatine amidinohydrolase (MNXR7024_i), EC 3.5.3.3
   H2O + creatine zwitterion <=> urea + sarcosine  (intracellular)

Genes: Sulac_0744, Sulac_1535, MetaCyc_GHYT_767_MONOMER, MetaCyc_GHYT_1583_MONOMER, MetaCyc_GHYT_3103_MONOMER, MetaCyc_GHYT_3321_MONOMER, Sulac_0905, MetaCyc_GHYT_3047_MONOMER, Sulac_0232, MetaCyc_GHYT_245_MONOMER, MetaCyc_GHYT_3556_MONOMER, Sulac_0192, Sulac_1600, MetaCyc_GHYT_970_MONOMER, MetaCyc_GHYT_2541_MONOMER, Sulac_0944, MetaCyc_GHYT_969_MONOMER, MetaCyc_GHYT_2205_MONOMER, MetaCyc_GHYT_3199_MONOMER, Sulac_1981, MetaCyc_GHYT_351_MONOMER, MetaCyc_GHYT_1128_MONOMER, MetaCyc_GHYT_2030_MONOMER, Sulac_1549, Sulac_0946, Sulac_1884, MetaCyc_GHYT_971_MONOMER, MetaCyc_GHYT_1932_MONOMER, Sulac_1079, MetaCyc_GHYT_1598_MONOMER, MetaCyc_GHYT_1649_MONOMER, Sulac_0167, Sulac_1058, MetaCyc_GHYT_179_MONOMER, MetaCyc_GHYT_1087_MONOMER, Sulac_0948, MetaCyc_GHYT_973_MONOMER, Sulac_1885, MetaCyc_GHYT_1933_MONOMER, Sulac_0269, Sulac_0270, MetaCyc_GHYT_292_MONOMER, Sulac_0947, MetaCyc_GHYT_972_MONOMER, Sulac_1081, Sulac_1082, Sulac_2585, MetaCyc_GHYT_2631_MONOMER, Sulac_0732, MetaCyc_GHYT_755_MONOMER, Sulac_0942, Sulac_1257, Sulac_1677, Sulac_3484, Sulac_2486, Sulac_2487, MetaCyc_GHYT_2533_MONOMER, Sulac_0949, Sulac_0950, Sulac_0951, MetaCyc_GHYT_1342_MONOMER, MetaCyc_GHYT_2804_MONOMER